Chromatin organisation > DNA methylation > RNA-directed DNA methylation (RdDM) pathway > regulatory protein (IDN/IDP)
Physcomitrium patens, MapMan bin assignment (MapMan store resource 542)

Identifier: 12.5.1.3
Parent bin: Chromatin organisation > DNA methylation > RNA-directed DNA methylation (RdDM) pathway

Genes assigned to this bin (4):
pp3c1_15500v3.1, pp3c21_20310v3.1, pp3c13_16540v3.1, pp3c21_20330v3.1
